Glycolate biosynthesis in Pontibacterium sinense

Class: Organic acid metabolism. Proteins placed by automatic annotation (unreviewed entries).

Sub-pathway: glycolate from 2-phosphoglycolate
Step 1 of 1: phosphoglycolate phosphatase (EC 3.1.3.18). Genes: IOQ59_04195 (A0A8J7FAI1)
  2-phosphoglycolate + H2O = glycolate + phosphate [RHEA:14369]
